EMBL GEMs Streptomyces indicus CGMCC 4 5727: PHAs Metabolism
Organism: Streptomyces indicus CGMCC 4 5727
6 reactions and 1 gene.
The model file names no subsystems; reactions are grouped by the subsystem or pathway that their identifiers have in BiGG, VMH, KEGG or MetaCyc, so a group may be only a fragment of its pathway.

1. 3 Hydroxyacyl ACPCoA Transacylase (3HAACOAT120)
   (R)-3-Hydroxydodecanoyl-[acyl-carrier protein] + CoA <=> Acyl carrier protein + (R)-3-Hydroxydodecanoyl-CoA  (cytosol)

2. 3 Hydroxyacyl ACPCoA Transacylase (3HAACOAT140)
   (R)-3-Hydroxytetradecanoyl-[acyl-carrier protein] + CoA <=> Acyl carrier protein + (R)-3-hydroxytetradecanoyl-coa  (cytosol)

3. 3 Hydroxyacyl ACPCoA Transacylase (3HAACOAT80)
   (R)-3-Hydroxyoctanoyl-[acyl-carrier protein] + CoA <=> Acyl carrier protein + (R)-Hydroxyoctanoyl-CoA  (cytosol)

4. 3R  3 Hydroxyacyl CoANADP oxidoreductase (RHACOAR80), EC 1.1.1.36
   3-Oxooctanoyl-CoA + H+ + NADPH <=> NADP+ + (R)-Hydroxyoctanoyl-CoA  (cytosol)
   Genes: WP_093616674.1

5. 3R  3 Hydroxyacyl CoANADP oxidoreductase (RHACOAR140), EC 1.1.1.36
   3-Oxotetradecanoyl-CoA + H+ + NADPH <=> NADP+ + (R)-3-hydroxytetradecanoyl-coa  (cytosol)
   Genes: WP_093616674.1

6. R  Hydroxyacyl CoANADP oxidoreductase (RHACOAR120)
   3-Oxododecanoyl-CoA + H+ + NADPH <=> NADP+ + (R)-3-Hydroxydodecanoyl-CoA  (cytosol)
   Genes: WP_093616674.1